Lipoprotein biosynthesis (diacylglyceryl transfer) in Candidatus Atelocyanobacterium thalassa isolate ALOHA

Class: Protein modification. Proteins placed by automatic annotation (unreviewed entries).

Member: phosphatidylglycerol--prolipoprotein diacylglyceryl transferase (EC 2.5.1.145). Genes: lgt (UCYN_02350, D3END2)
  L-cysteinyl-[prolipoprotein] + a 1,2-diacyl-sn-glycero-3-phospho-(1'-sn-glycerol) = an S-1,2-diacyl-sn-glyceryl-L-cysteinyl-[prolipoprotein] + sn-glycerol 1-phosphate + H(+) [RHEA:56712]
